L-lysine biosynthesis via DAP pathway in Sphingobium scionense

Class: Amino-acid biosynthesis. Proteins placed by automatic annotation (unreviewed entries).

Sub-pathway: (S)-tetrahydrodipicolinate from L-aspartate
Step 1 of 4: aspartate kinase (EC 2.7.2.4). Genes: GGQ90_001883 (A0A7W6PU87)
  L-aspartate + ATP = 4-phospho-L-aspartate + ADP [RHEA:23776]
Step 2 of 4: aspartate-semialdehyde dehydrogenase (EC 1.2.1.11). Genes: asd (GGQ90_001022, A0A7W6LMS2)
  L-aspartate 4-semialdehyde + phosphate + NADP(+) = 4-phospho-L-aspartate + NADPH + H(+) [RHEA:24284]
Step 3 of 4: 4-hydroxy-tetrahydrodipicolinate synthase (EC 4.3.3.7). Genes: dapA (GGQ90_001398, A0A7W6LQ88)
  L-aspartate 4-semialdehyde + pyruvate = (2S,4S)-4-hydroxy-2,3,4,5-tetrahydrodipicolinate + H2O + H(+) [RHEA:34171]
Step 4 of 4: 4-hydroxy-tetrahydrodipicolinate reductase (EC 1.17.1.8). Genes: dapB (GGQ90_005288, A0A7W6LW57)
  (S)-2,3,4,5-tetrahydrodipicolinate + NADP(+) + H2O = (2S,4S)-4-hydroxy-2,3,4,5-tetrahydrodipicolinate + NADPH + H(+) [RHEA:35331]
  (S)-2,3,4,5-tetrahydrodipicolinate + NAD(+) + H2O = (2S,4S)-4-hydroxy-2,3,4,5-tetrahydrodipicolinate + NADH + H(+) [RHEA:35323]

Sub-pathway: LL-2,6-diaminopimelate from (S)-tetrahydrodipicolinate (succinylase route)
Step 1 of 3: 2,3,4,5-tetrahydropyridine-2,6-dicarboxylate N-succinyltransferase (EC 2.3.1.117). Genes: dapD (GGQ90_002820, A0A7W6PV34)
  (S)-2,3,4,5-tetrahydrodipicolinate + succinyl-CoA + H2O = (S)-2-succinylamino-6-oxoheptanedioate + CoA [RHEA:17325]
Step 3 of 3: succinyl-diaminopimelate desuccinylase (EC 3.5.1.18). Genes: dapE (GGQ90_002326, A0A7W6PV97)
  N-succinyl-(2S,6S)-2,6-diaminopimelate + H2O = (2S,6S)-2,6-diaminopimelate + succinate [RHEA:22608]

Sub-pathway: DL-2,6-diaminopimelate from LL-2,6-diaminopimelate
Step 1 of 1: diaminopimelate epimerase (EC 5.1.1.7). Genes: dapF (GGQ90_003183, A0A7W6LTZ8)
  (2S,6S)-2,6-diaminopimelate = meso-2,6-diaminopimelate [RHEA:15393]

Sub-pathway: L-lysine from DL-2,6-diaminopimelate
Step 1 of 1: diaminopimelate decarboxylase (EC 4.1.1.20). Genes: lysA (GGQ90_002587, A0A7W6LQT7)
  meso-2,6-diaminopimelate + H(+) = L-lysine + CO2 [RHEA:15101]
